Organism: Homo sapiens

Components:
- DEFB110 (Beta-defensin 110, UniProt Q30KQ9)
- CAMKMT (Calmodulin-lysine N-methyltransferase, UniProt Q7Z624)
- SPX (Spexin, UniProt Q9BT56)

hu.MAP: huMAP3_09772.1
Evidence: machine learning method evidence used in automatic assertion (ECO:0008004)

Complex: Predicted complex CAMKMT-DEFB110-SPX
Complex Portal accession: CPX-15454